# Bacterial secretion system - Basilea psittacipulmonis
KEGG pathway bpsi03070
Organism: Basilea psittacipulmonis (Prokaryotes > Bacteria > Betaproteobacteria > Basilea)
Genes are placed on KEGG's reference pathway by orthology. The organism may not use every step.
Class: Environmental Information Processing > Membrane transport

Genes:
- IX83_06690: preprotein translocase subunit SecD [K03072]
- IX83_06685: preprotein translocase subunit SecF [K03074]
- IX83_08695: preprotein translocase subunit SecE [K03073]
- IX83_02560: hypothetical protein [K03075]
- secY (IX83_08285): preprotein translocase subunit SecY [K03076]
- IX83_06695: preprotein translocase subunit YajC [K03210]
- IX83_00115: insertase [K03217]
- secA (IX83_06120): preprotein translocase subunit SecA [K03070; EC 7.4.2.8]
- IX83_03445: cell division protein FtsY [K03110]
- IX83_01040: preprotein translocase subunit SecB [K03071]
- IX83_07490: signal recognition particle [K03106; EC 3.6.5.4]
- IX83_08385: preprotein translocase subunit TatA [K03116]
- IX83_08375: twin-arginine protein translocation system subunit TatC [K03118]
